L-tryptophan biosynthesis in Candida tropicalis MYA-3404

Class: Amino-acid biosynthesis. Proteins placed by automatic annotation (unreviewed entries).

Sub-pathway: L-tryptophan from chorismate
Step 4 of 5: indole-3-glycerol-phosphate synthase (EC 4.1.1.48); anthranilate synthase (EC 4.1.3.27). Genes: CTRG_03500 (C5MBQ8)
  1-(2-carboxyphenylamino)-1-deoxy-D-ribulose 5-phosphate + H(+) = (1S,2R)-1-C-(indol-3-yl)glycerol 3-phosphate + CO2 + H2O [RHEA:23476]
  chorismate + L-glutamine = anthranilate + pyruvate + L-glutamate + H(+) [RHEA:21732]
Step 5 of 5: tryptophan synthase (EC 4.2.1.20). Genes: CTRG_04034 (C5MCT3)
  (1S,2R)-1-C-(indol-3-yl)glycerol 3-phosphate + L-serine = D-glyceraldehyde 3-phosphate + L-tryptophan + H2O [RHEA:10532]

Not placed at a step:
Other members. Genes: CTRG_00931 (C5M4E1), CTRG_04286 (C5MDZ4)
